Cell cycle organisation > DNA replication > elongation > single-stranded-DNA binding RPA complex > component RPA3
Ananas comosus, MapMan bin assignment (PLAZA 5.0)

Identifier: 13.2.3.5.3
Parent bin: Cell cycle organisation > DNA replication > elongation > single-stranded-DNA binding RPA complex

Genes assigned to this bin (3):
- Aco006355
- Aco028454
- LOC109708802 (replication protein A 14 kDa subunit)
